Organism: Burkholderia seminalis. Proteins placed by automatic annotation (unreviewed entries).

Sub-pathway: coproporphyrinogen-III from 5-aminolevulinate
Step 2 of 4: hydroxymethylbilane synthase (EC 2.5.1.61). Genes: hemC (DT99_012810, A0A8A8CZT0)
  4 porphobilinogen + H2O = hydroxymethylbilane + 4 NH4(+) [RHEA:13185]

Sub-pathway: protoporphyrinogen-IX from coproporphyrinogen-III (AdoMet route)
Step 1 of 1: coproporphyrinogen dehydrogenase (EC 1.3.98.3). Genes: hemN (DT99_004505, A0A8A8D3W7)
  coproporphyrinogen III + 2 S-adenosyl-L-methionine = protoporphyrinogen IX + 2 5'-deoxyadenosine + 2 L-methionine + 2 CO2 [RHEA:15425]

Pathway: protoporphyrin-IX biosynthesis (porphyrin-containing compound metabolism) in Burkholderia seminalis.
